# Porphyrin metabolism - Vagococcus intermedius
KEGG pathway vie00860
Organism: Vagococcus intermedius (Prokaryotes > Bacteria > Bacilli > Vagococcus)
Projected from a reference pathway through KEGG orthologs, so not all of it need apply to this organism.
Class: Metabolism > Metabolism of cofactors and vitamins

Cobalamin biosynthesis, anaerobic, uroporphyrinogen III => sirohydrochlorin => cobyrinate a,c-diamide (module M00924, complete in this genome)
Step 1: Uroporphyrinogen III => Precorrin 2. 2 S-Adenosyl-L-methionine + Uroporphyrinogen III <=> 2 S-Adenosyl-L-homocysteine + Precorrin 2 (R03194, EC 2.1.1.107). Catalysed by uroporphyrinogen III methyltransferase / synthase: cobA (OL234_07020).
Step 2: Precorrin 2 => Sirohydrochlorin. Precorrin 2 + NAD+ <=> Sirohydrochlorin + NADH + H+ (R03947, EC 1.3.1.76). Catalysed by precorrin-2 dehydrogenase: OL234_06975.
Step 3: Sirohydrochlorin => Cobalt-sirohydrochlorin. Sirohydrochlorin + Cobalt ion <=> Cobalt-sirohydrochlorin + 2 H+ (R05807, EC 4.99.1.3). Catalysed by sirohydrochlorin cobaltochelatase: OL234_07015.
Step 4: Cobalt-sirohydrochlorin => Cobalt-factor III. Cobalt-sirohydrochlorin + S-Adenosyl-L-methionine <=> Cobalt-factor III + S-Adenosyl-L-homocysteine (R05808, EC 2.1.1.151). Catalysed by precorrin-2/cobalt-factor-2 C20-methyltransferase: OL234_07010.
Step 5: Cobalt-factor III => Cobalt-precorrin 4. S-Adenosyl-L-methionine + Cobalt-factor III + Reduced acceptor <=> S-Adenosyl-L-homocysteine + Cobalt-precorrin 4 + Acceptor (R11580, EC 2.1.1.272). Catalysed by precorrin-3B C17-methyltransferase / cobalt-factor III methyltransferase: cobJ (OL234_07030).
Step 6: Cobalt-precorrin 4 => Cobalt-precorrin 5A. Cobalt-precorrin 4 + S-Adenosyl-L-methionine <=> Cobalt-precorrin 5A + S-Adenosyl-L-homocysteine (R05810, EC 2.1.1.271). Catalysed by precorrin-4/cobalt-precorrin-4 C11-methyltransferase: OL234_07040.
Step 7: Cobalt-precorrin 5A => Cobalt-precorrin 5B. Cobalt-precorrin 5A + H2O <=> Cobalt-precorrin 5B + Acetaldehyde (R07772, EC 3.7.1.12). Catalysed by cobalt-precorrin 5A hydrolase: OL234_07035.
Step 8: Cobalt-precorrin 5B => Cobalt-precorrin 6. Cobalt-precorrin 5B + S-Adenosyl-L-methionine <=> Cobalt-precorrin 6 + S-Adenosyl-L-homocysteine (R07773, EC 2.1.1.195). Catalysed by cobalt-precorrin-5B (C1)-methyltransferase: cbiD (OL234_07055).
Step 9: Cobalt-precorrin 6 => Cobalt-dihydro-precorrin 6. Cobalt-precorrin 6 + NADH + H+ <=> Cobalt-dihydro-precorrin 6 + NAD+ (R05812, EC 1.3.1.106). Catalysed by precorrin-6A/cobalt-precorrin-6A reductase: cobK (OL234_07025).
Step 10: Cobalt-dihydro-precorrin 6 => Cobalt-precorrin 7. Cobalt-dihydro-precorrin 6 + S-Adenosyl-L-methionine <=> Cobalt-precorrin 7 + S-Adenosyl-L-homocysteine + CO2 (R07774, EC 2.1.1.196). Catalysed by cobalt-precorrin-6B (C15)-methyltransferase: OL234_07045.
Step 11: Cobalt-precorrin 7 => Cobalt-precorrin 8. Cobalt-precorrin 7 + S-Adenosyl-L-methionine <=> Cobalt-precorrin 8 + S-Adenosyl-L-homocysteine (R07775, EC 2.1.1.289). Catalysed by cobalt-precorrin-7 (C5)-methyltransferase: OL234_07050.
Step 12: Cobalt-precorrin 8 <=> Cobyrinate (R05814, EC 5.4.99.60). Catalysed by precorrin-8X/cobalt-precorrin-8 methylmutase: OL234_07060.
Step 13: Cobyrinate => Cob(II)yrinate a,c diamide. Cobyrinate + 2 L-Glutamine + 2 ATP + 2 H2O <=> Cob(II)yrinate a,c diamide + 2 L-Glutamate + 2 ADP + 2 Orthophosphate (R05815, EC 6.3.5.11). Catalysed by cobyrinic acid a,c-diamide synthase: OL234_07070.

Cobalamin biosynthesis, cobyrinate a,c-diamide => cobalamin (module M00122, complete in this genome)
Step 1: Cob(II)yrinate a,c diamide => Adenosyl cobyrinate a,c diamide. 2 ATP + 2 Cob(II)yrinate a,c diamide + [Reduced NADPH---hemoprotein reductase] <=> 2 Triphosphate + 2 Adenosyl cobyrinate a,c diamide + [Oxidized NADPH---hemoprotein reductase] (R12184, EC 2.5.1.17). Catalysed by cob(I)alamin adenosyltransferase: OL234_06980, OL234_07295.
Step 2: Adenosyl cobyrinate a,c diamide => Adenosyl cobyrinate hexaamide. Adenosyl cobyrinate a,c diamide + 4 L-Glutamine + 4 ATP + 4 H2O <=> Adenosyl cobyrinate hexaamide + 4 L-Glutamate + 4 Orthophosphate + 4 ADP (R05225, EC 6.3.5.10). Catalysed by adenosylcobyric acid synthase: OL234_06985.
Step 3: Adenosyl cobyrinate hexaamide => Adenosyl cobinamide. ATP + Adenosyl cobyrinate hexaamide + (R)-1-Aminopropan-2-ol <=> ADP + Orthophosphate + Adenosyl cobinamide (R07302, EC 6.3.1.10). Catalysed by adenosylcobinamide-phosphate synthase: cbiB (OL234_07065).
Step 4: Adenosyl cobinamide => Adenosyl cobinamide phosphate. Adenosyl cobinamide + ATP <=> Adenosyl cobinamide phosphate + ADP (R05221, EC 2.7.1.156). Catalysed by adenosylcobinamide kinase / adenosylcobinamide-phosphate guanylyltransferase: cobU (OL234_06955). Alternatively: Adenosyl cobinamide + GTP <=> Adenosyl cobinamide phosphate + GDP (R06558, EC 2.7.1.156). Catalysed by adenosylcobinamide kinase / adenosylcobinamide-phosphate guanylyltransferase: cobU.
- Alternative to steps 3-4: Adenosyl cobyrinate hexaamide => Adenosyl cobinamide phosphate. Adenosyl cobyrinate hexaamide + D-1-Aminopropan-2-ol O-phosphate + ATP <=> Adenosyl cobinamide phosphate + ADP + Orthophosphate (R06529, EC 6.3.1.10). Catalysed by adenosylcobinamide-phosphate synthase: cbiB.
Step 5: Adenosyl cobinamide phosphate => Adenosine-GDP-cobinamide. Adenosyl cobinamide phosphate + GTP <=> Adenosine-GDP-cobinamide + Diphosphate (R05222, EC 2.7.7.62). Catalysed by adenosylcobinamide kinase / adenosylcobinamide-phosphate guanylyltransferase: cobU.
Step 6: New starting compound: Dimethylbenzimidazole => N1-(5-Phospho-alpha-D-ribosyl)-5,6-dimethylbenzimidazole. Nicotinate D-ribonucleotide + Dimethylbenzimidazole <=> Nicotinate + N1-(5-Phospho-alpha-D-ribosyl)-5,6-dimethylbenzimidazole + H+ (R04148, EC 2.4.2.21). Catalysed by nicotinate-nucleotide--dimethylbenzimidazole phosphoribosyltransferase: cobT (OL234_04010).
Step 7: N1-(5-Phospho-alpha-D-ribosyl)-5,6-dimethylbenzimidazole => alpha-Ribazole. N1-(5-Phospho-alpha-D-ribosyl)-5,6-dimethylbenzimidazole + H2O <=> alpha-Ribazole + Orthophosphate (R04594, EC 3.1.3.73). Catalysed by alpha-ribazole phosphatase: OL234_06945.
Step 8: Adenosine-GDP-cobinamide + alpha-Ribazole => Cobamide coenzyme. Cobamide coenzyme + GMP <=> Adenosine-GDP-cobinamide + alpha-Ribazole (R05223, EC 2.7.8.26). Catalysed by adenosylcobinamide-GDP ribazoletransferase: cobS (OL234_06950).

Cobalamin biosynthesis, aerobic, uroporphyrinogen III => precorrin 2 => cobyrinate a,c-diamide (module M00925, partly present)
Step 1: Uroporphyrinogen III => Precorrin 2. Reaction R03194 (cobA), as in step 1 of module M00924.
Step 2: Precorrin 2 => Precorrin 3A. S-Adenosyl-L-methionine + Precorrin 2 <=> S-Adenosyl-L-homocysteine + Precorrin 3A + H+ (R03948, EC 2.1.1.130). Catalysed by precorrin-2/cobalt-factor-2 C20-methyltransferase: OL234_07010.
Step 3: Precorrin 3A => Precorrin 3B. Reaction R05217. No gene is listed for this step.
Step 4: Precorrin 3B => Precorrin 4. S-Adenosyl-L-methionine + Precorrin 3B <=> S-Adenosyl-L-homocysteine + Precorrin 4 (R05180, EC 2.1.1.131). Catalysed by precorrin-3B C17-methyltransferase / cobalt-factor III methyltransferase: cobJ.
Step 5: Precorrin 4 => Precorrin 5. S-Adenosyl-L-methionine + Precorrin 4 <=> S-Adenosyl-L-homocysteine + Precorrin 5 (R05181, EC 2.1.1.133). Catalysed by precorrin-4/cobalt-precorrin-4 C11-methyltransferase: OL234_07040.
Step 6: Precorrin 5 => Precorrin 6X. Reaction R05219. No gene is listed for this step.
Step 7: Precorrin 6X => Precorrin 6Y. Precorrin 6Y + NADP+ <=> Precorrin 6X + NADPH + H+ (R05150, EC 1.3.1.54). Catalysed by precorrin-6A/cobalt-precorrin-6A reductase: cobK.
Step 8: Precorrin 6Y => Precorrin 8X. Reaction R05149. No gene is listed for this step.
Step 9: Precorrin 8X <=> Hydrogenobyrinate (R05177, EC 5.4.99.61). Catalysed by precorrin-8X/cobalt-precorrin-8 methylmutase: OL234_07060.
Step 10: Hydrogenobyrinate => Hydrogenobyrinate a,c diamide. Hydrogenobyrinate + 2 L-Glutamine + 2 ATP + 2 H2O <=> Hydrogenobyrinate a,c diamide + 2 Orthophosphate + 2 L-Glutamate + 2 ADP (R05224, EC 6.3.5.9). Catalysed by cobyrinic acid a,c-diamide synthase: OL234_07070.
Step 11: Hydrogenobyrinate a,c diamide => Cob(II)yrinate a,c diamide. Reaction R05227. No gene is listed for this step.

Heme biosynthesis, plants and bacteria, glutamate => heme (module M00121, partly present)
Step 1: L-Glutamate => L-Glutamyl-tRNA(Glu). Reaction R05578. No gene is listed for this step.
Step 2: L-Glutamyl-tRNA(Glu) => (S)-4-Amino-5-oxopentanoate. Reaction R04109. No gene is listed for this step.
Step 3: (S)-4-Amino-5-oxopentanoate => 5-Aminolevulinate. Reaction R02272. No gene is listed for this step.
Step 4: 5-Aminolevulinate => Porphobilinogen. Reaction R00036. No gene is listed for this step.
Step 5: Porphobilinogen => Hydroxymethylbilane. 4 Porphobilinogen + H2O <=> Hydroxymethylbilane + 4 Ammonia (R00084, EC 2.5.1.61). Catalysed by hydroxymethylbilane synthase: hemC (OL234_06970).
Step 6: Hydroxymethylbilane => Uroporphyrinogen III. Hydroxymethylbilane <=> Uroporphyrinogen III + H2O (R03165, EC 4.2.1.75). Catalysed by uroporphyrinogen-III synthase: OL234_06965; uroporphyrinogen III methyltransferase / synthase: cobA.
Step 7: Uroporphyrinogen III => Coproporphyrinogen III. Reaction R03197. No gene is listed for this step.
Step 8: Coproporphyrinogen III => Protoporphyrinogen IX. Coproporphyrinogen III + 2 S-Adenosyl-L-methionine <=> Protoporphyrinogen IX + 2 CO2 + 2 L-Methionine + 2 5'-Deoxyadenosine (R06895, EC 1.3.98.3). Catalysed by oxygen-independent coproporphyrinogen III oxidase: hemW (OL234_07110).
Step 9: Protoporphyrinogen IX => Protoporphyrin. Protoporphyrinogen IX + 3 Quinone <=> Protoporphyrin + 3 Hydroquinone (R09489, EC 1.3.5.3). Catalysed by menaquinone-dependent protoporphyrinogen oxidase: hemG (OL234_01610).
Step 10: Protoporphyrin => Heme. Protoporphyrin + Fe2+ <=> Heme + 2 H+ (R00310, EC 4.98.1.1). Catalysed by protoporphyrin/coproporphyrin ferrochelatase: hemH (OL234_06485).

Further reactions
- Coproporphyrin III => Fe-coproporphyrin III. Fe-coproporphyrin III + 2 H+ <=> Coproporphyrin III + Fe2+ (R11329, EC 4.99.1.9). Catalysed by protoporphyrin/coproporphyrin ferrochelatase: hemH.
- Cob(I)yrinate a,c diamide => Adenosyl cobyrinate a,c diamide. Cob(I)yrinate a,c diamide + ATP <=> Adenosyl cobyrinate a,c diamide + Triphosphate (R05220, EC 2.5.1.17). Catalysed by cob(I)alamin adenosyltransferase: OL234_06980, OL234_07295.
- Cob(I)alamin => Cobamide coenzyme. ATP + Cob(I)alamin <=> Triphosphate + Cobamide coenzyme (R01492, EC 2.5.1.154, 2.5.1.17). Catalysed by cob(I)alamin adenosyltransferase: OL234_06980, OL234_07295; ethanolamine utilization cobalamin adenosyltransferase: OL234_07235.
- L-Threonine O-3-phosphate => D-1-Aminopropan-2-ol O-phosphate. L-Threonine O-3-phosphate <=> D-1-Aminopropan-2-ol O-phosphate + CO2 (R06530, EC 4.1.1.81). Catalysed by threonine-phosphate decarboxylase: cobD (OL234_07075).
- Cobinamide => Adenosyl cobinamide. ATP + Cobinamide <=> Triphosphate + Adenosyl cobinamide (R07268, EC 2.5.1.17). Catalysed by cob(I)alamin adenosyltransferase: OL234_06980, OL234_07295.

Modules complete in this genome
- Cobalamin biosynthesis, cobyrinate a,c-diamide => cobalamin (M00122)
- Cobalamin biosynthesis, anaerobic, uroporphyrinogen III => sirohydrochlorin => cobyrinate a,c-diamide (M00924)
